Pavir.2KG230400 targets (part 10 of 11)
Panicum virgatum, PlantRegMap

Genes with the motif in their promoter, continued:
Pavir.3NG016500, Pavir.4KG102500, Pavir.1KG555900, Pavir.3NG075300, Pavir.8KG395900, Pavir.5NG210700, Pavir.3NG304400, Pavir.9KG375200, Pavir.5NG199500, Pavir.2NG150500, Pavir.1KG060900, Pavir.2NG001100, Pavir.2NG627300, Pavir.6KG352300, Pavir.J617800, Pavir.7NG361400, Pavir.6KG365700, Pavir.1KG426000, Pavir.3KG055700, Pavir.8KG382000, Pavir.1KG060700, Pavir.9NG395100, Pavir.2NG431900, Pavir.2NG284900, Pavir.9NG854100,
Pavir.8NG100700, Pavir.7KG354500, Pavir.9NG420300, Pavir.1KG266700, Pavir.2NG301500, Pavir.4KG251900, Pavir.J057800, Pavir.J403100, Pavir.4NG050800, Pavir.3KG462400, Pavir.J649600, Pavir.7NG397000, Pavir.J274800, Pavir.2NG491400, Pavir.2NG098400, Pavir.5NG002800, Pavir.9KG046300, Pavir.1NG450600, Pavir.4NG062900, Pavir.4KG088000, Pavir.2NG545900, Pavir.9NG472300, Pavir.1NG345100, Pavir.J268100, Pavir.J345500,
Pavir.6NG033600, Pavir.J508300, Pavir.1KG470100, Pavir.9KG017500, Pavir.9NG002100, Pavir.6NG336000, Pavir.9NG142700, Pavir.1KG420100, Pavir.1NG186900, Pavir.1NG054300, Pavir.5NG205700, Pavir.5NG466600, Pavir.2KG076900, Pavir.9KG234400, Pavir.2NG374400, Pavir.8NG017700, Pavir.5KG656500, Pavir.5KG719900, Pavir.2NG249400, Pavir.1KG512100, Pavir.7NG022800, Pavir.2KG188600, Pavir.7NG114900, Pavir.3NG179700, Pavir.7KG196200,
Pavir.5NG397200, Pavir.1KG318100, Pavir.3KG420800, Pavir.2NG148700, Pavir.5KG737300, Pavir.3KG281100, Pavir.8NG344700, Pavir.2NG149200, Pavir.9KG067400, Pavir.3KG165300, Pavir.6KG401100, Pavir.5KG300000, Pavir.5KG503200, Pavir.4NG160200, Pavir.J144500, Pavir.1NG207100, Pavir.9NG685500, Pavir.7NG445800, Pavir.8NG172800, Pavir.4KG122300, Pavir.9KG189600, Pavir.5KG036100, Pavir.5KG732100, Pavir.4NG226400, Pavir.8NG271200,
Pavir.6NG003700, Pavir.8NG005200, Pavir.3KG384900, Pavir.J121800, Pavir.4NG252700, Pavir.9NG516300, Pavir.6KG205500, Pavir.8KG126400, Pavir.6KG270400, Pavir.6NG121500, Pavir.2NG575400, Pavir.5KG641300, Pavir.9NG246700, Pavir.7KG266300, Pavir.5KG349400, Pavir.5KG000600, Pavir.2KG146200, Pavir.3NG061600, Pavir.9KG538500, Pavir.5NG550600, Pavir.4KG045300, Pavir.3KG250600, Pavir.9NG128800, Pavir.5KG739500, Pavir.6KG096200,
Pavir.1KG467900, Pavir.3KG419700, Pavir.4KG398600, Pavir.3KG222500, Pavir.J753400, Pavir.5KG592400, Pavir.J436800, Pavir.1NG547800, Pavir.2KG378500, Pavir.3NG237900, Pavir.2KG255300, Pavir.2KG415600, Pavir.6KG056300, Pavir.7NG351100, Pavir.6NG193100, Pavir.9NG621400, Pavir.4KG146000, Pavir.3NG147900, Pavir.4NG005400, Pavir.2NG360900, Pavir.9KG538800, Pavir.5KG413600, Pavir.7KG296800, Pavir.7NG006100, Pavir.3KG306700,
Pavir.7KG225600, Pavir.1NG001100, Pavir.2NG044700, Pavir.7KG116100, Pavir.1KG173700, Pavir.6NG251400, Pavir.1KG502100, Pavir.9KG217700, Pavir.1KG448000, Pavir.7KG008200, Pavir.6NG224600, Pavir.9NG529700, Pavir.7NG039800, Pavir.9NG362400, Pavir.1NG438700, Pavir.2KG362100, Pavir.9KG537200, Pavir.5KG714900, Pavir.3KG547100, Pavir.1KG379400, Pavir.1NG009600, Pavir.1KG259900, Pavir.1NG143200, Pavir.5KG727500, Pavir.6KG408700,
Pavir.3NG274100, Pavir.3KG456500, Pavir.5KG509500, Pavir.J789800, Pavir.9KG512700, Pavir.8KG147200, Pavir.7NG346100, Pavir.3KG044300, Pavir.6KG177700, Pavir.9NG456000, Pavir.1NG487200, Pavir.1KG294700, Pavir.1NG444800, Pavir.5KG128200, Pavir.8KG080200, Pavir.7KG386200, Pavir.9KG310100, Pavir.2KG408000, Pavir.1KG448800, Pavir.2NG238000, Pavir.6KG027600, Pavir.6NG255700, Pavir.2KG028200, Pavir.3KG232400, Pavir.8NG233000,
Pavir.6NG015900, Pavir.3KG263200, Pavir.9KG428300, Pavir.7KG026900, Pavir.1KG304500, Pavir.5KG679200, Pavir.J530000, Pavir.1KG007800, Pavir.3KG076700, Pavir.2KG219300, Pavir.9NG167700, Pavir.J184000, Pavir.5NG599000, Pavir.3KG265500, Pavir.4NG130600, Pavir.1NG443500, Pavir.2NG541900, Pavir.9KG291600, Pavir.2KG037800, Pavir.2NG385400, Pavir.9KG066900, Pavir.J283000, Pavir.2NG325600, Pavir.2KG232800, Pavir.8KG340800,
Pavir.5KG204200, Pavir.J212800, Pavir.6KG362700, Pavir.8NG330100, Pavir.8KG282900, Pavir.1NG377100, Pavir.8KG269600, Pavir.2KG219400, Pavir.3NG182900, Pavir.2KG412500, Pavir.9KG103200, Pavir.8NG156600, Pavir.7NG361100, Pavir.8NG349200, Pavir.9KG589400, Pavir.2NG284100, Pavir.4KG005200, Pavir.8KG130300, Pavir.6NG042000, Pavir.7KG190300, Pavir.7KG414700, Pavir.6NG153700, Pavir.8KG140300, Pavir.9KG561000, Pavir.2NG393500,
Pavir.5KG125100, Pavir.1KG018600, Pavir.1KG543300, Pavir.2KG172400, Pavir.2KG463700, Pavir.2NG034500, Pavir.5KG466700, Pavir.5NG149700, Pavir.6NG136900, Pavir.J569200, Pavir.9NG521800, Pavir.2NG405400, Pavir.1KG408000, Pavir.7KG110700, Pavir.5NG111000, Pavir.7NG341500, Pavir.2KG547700, Pavir.1KG351200, Pavir.1NG010400, Pavir.J141500, Pavir.4KG168200, Pavir.5KG397400, Pavir.8KG306400, Pavir.9NG815200, Pavir.8KG331200,
Pavir.1KG032100, Pavir.J725700, Pavir.J756200, Pavir.4KG214800, Pavir.6KG299300, Pavir.7NG054200, Pavir.5KG710200, Pavir.5KG306100, Pavir.3KG136400, Pavir.1NG057000, Pavir.7NG183900, Pavir.3KG326800, Pavir.5KG677300, Pavir.J729800, Pavir.2KG246700, Pavir.3KG008800, Pavir.J710900, Pavir.6NG291200, Pavir.4NG048900, Pavir.9NG293300, Pavir.5KG109000, Pavir.7NG387300, Pavir.9NG735200, Pavir.3KG256900, Pavir.8NG227200,
Pavir.1KG213100, Pavir.9NG018900, Pavir.1NG521800, Pavir.8NG111900, Pavir.6NG369000, Pavir.5KG213600, Pavir.7KG074900, Pavir.J404100, Pavir.6NG029700, Pavir.8NG045600, Pavir.9KG344200, Pavir.8KG399000, Pavir.2NG648400, Pavir.3NG064700, Pavir.9NG791600, Pavir.9KG008100, Pavir.9NG341000, Pavir.7NG180500, Pavir.7KG035400, Pavir.2KG461800, Pavir.5KG178000, Pavir.5NG206700, Pavir.9NG033000, Pavir.J321900, Pavir.5KG731100,
Pavir.3KG376400, Pavir.J308600, Pavir.9NG708900, Pavir.1KG347000, Pavir.2KG453100, Pavir.8NG057300, Pavir.5NG307500, Pavir.2NG149900, Pavir.6NG040000, Pavir.1KG033100, Pavir.5KG128600, Pavir.5KG588500, Pavir.9NG659300, Pavir.9KG046600, Pavir.1NG504200, Pavir.1NG421300, Pavir.5NG527100, Pavir.9NG465700, Pavir.1KG020700, Pavir.5NG391500, Pavir.6KG078800, Pavir.9NG793900, Pavir.8KG385700, Pavir.1NG137500, Pavir.2NG455200,
Pavir.4NG110700, Pavir.5NG492200, Pavir.7KG287300, Pavir.3KG381100, Pavir.4KG095800, Pavir.J725800, Pavir.8NG350200, Pavir.5NG628400, Pavir.2NG412300, Pavir.7KG416300, Pavir.9NG811000, Pavir.9KG466900, Pavir.6KG154300, Pavir.9KG374200, Pavir.6NG065400, Pavir.J431200, Pavir.9NG095200, Pavir.9NG254600, Pavir.5KG204300, Pavir.4NG216900, Pavir.9NG456600, Pavir.5NG597500, Pavir.9KG307600, Pavir.J164800, Pavir.6KG179500,
Pavir.9NG681600, Pavir.1NG490000, Pavir.5KG087300, Pavir.9KG079300, Pavir.6NG003900, Pavir.9KG345100, Pavir.3KG525300, Pavir.J355300, Pavir.7NG075100, Pavir.1KG048700, Pavir.3KG107000, Pavir.1KG417500, Pavir.1KG283300, Pavir.7KG157300, Pavir.5NG445200, Pavir.9KG425800, Pavir.J681100, Pavir.7NG223000, Pavir.3KG497000, Pavir.9NG309700, Pavir.2NG116800, Pavir.4NG325500, Pavir.2KG552100, Pavir.1NG251900, Pavir.9NG142800,
Pavir.J565300, Pavir.8KG143800, Pavir.J476300, Pavir.5NG543400, Pavir.7KG258700, Pavir.2KG069200, Pavir.1KG161800, Pavir.5NG166700, Pavir.1KG541400, Pavir.6KG193300, Pavir.5NG516000, Pavir.1KG423900, Pavir.J535600, Pavir.9KG184900, Pavir.5NG569000, Pavir.1KG158700, Pavir.5KG336700, Pavir.J293700, Pavir.2KG522300, Pavir.9NG558600, Pavir.5KG460400, Pavir.8KG275900, Pavir.3KG204300, Pavir.3KG440700, Pavir.9NG736500,
Pavir.5KG131800, Pavir.3NG120600, Pavir.1KG314400, Pavir.6NG008200, Pavir.3KG316500, Pavir.1KG196500, Pavir.9KG439700, Pavir.3NG072900, Pavir.7NG180400, Pavir.1KG170700, Pavir.7KG127000, Pavir.9KG493800, Pavir.1KG240200, Pavir.9KG479600, Pavir.1NG499300, Pavir.2KG028800, Pavir.5NG396200, Pavir.8NG094800, Pavir.6NG221700, Pavir.1KG555000, Pavir.9NG674800, Pavir.5NG367900, Pavir.2NG248800, Pavir.2KG147800, Pavir.1KG282100,
Pavir.3KG571800, Pavir.1KG383700, Pavir.1NG015100, Pavir.1KG383900, Pavir.1KG096100, Pavir.1NG254400, Pavir.5NG064900, Pavir.3KG553400, Pavir.5KG277600, Pavir.1NG430000, Pavir.6KG021600, Pavir.7NG200200, Pavir.1NG129700, Pavir.9KG411600, Pavir.3KG569500, Pavir.5NG231000, Pavir.9NG197300, Pavir.5NG038800, Pavir.8KG339900, Pavir.J211600, Pavir.4KG367400, Pavir.9NG281300, Pavir.6NG000300, Pavir.7KG194000, Pavir.5NG470500,
Pavir.3KG016300, Pavir.9NG378600, Pavir.2NG004300, Pavir.5KG104100, Pavir.6KG263200, Pavir.9KG654000, Pavir.6KG338300, Pavir.2KG034900, Pavir.8KG364200, Pavir.2NG306300, Pavir.2KG064000, Pavir.2KG295900, Pavir.4KG101200, Pavir.J252700, Pavir.5KG471600, Pavir.9KG055600, Pavir.2NG614100, Pavir.2KG342500, Pavir.5NG099800, Pavir.9KG246400, Pavir.2KG515600, Pavir.J758500, Pavir.2NG111800, Pavir.9KG345300, Pavir.J426700,
Pavir.1NG550900, Pavir.2KG267300, Pavir.4KG138400, Pavir.J290900, Pavir.J138700, Pavir.2KG431600, Pavir.9NG816800, Pavir.8KG262700, Pavir.2NG247800, Pavir.1KG384000, Pavir.9KG313100, Pavir.6NG244300, Pavir.3KG147000, Pavir.J548100, Pavir.5KG033700, Pavir.5KG391700, Pavir.9NG582500, Pavir.2KG226300, Pavir.J266000, Pavir.8NG278200, Pavir.3NG128400, Pavir.8NG335700, Pavir.7NG288100, Pavir.1KG110300, Pavir.3KG194000,
Pavir.2KG585200, Pavir.1KG321400, Pavir.9KG090100, Pavir.J219400, Pavir.J025400, Pavir.8KG098300, Pavir.J157600, Pavir.4KG127100, Pavir.7KG093000, Pavir.2NG475200, Pavir.6NG294500, Pavir.4KG283000, Pavir.6NG084500, Pavir.2NG309900, Pavir.2NG274200, Pavir.2NG227400, Pavir.9NG665900, Pavir.9NG431200, Pavir.9KG177100, Pavir.5NG003500, Pavir.9NG289400, Pavir.2NG576000, Pavir.9NG607600, Pavir.2KG075800, Pavir.J275800,
Pavir.7NG076200, Pavir.7NG357100, Pavir.5KG459600, Pavir.7NG170300, Pavir.1KG516800, Pavir.2NG498100, Pavir.6KG376400, Pavir.6NG056200, Pavir.8NG211900, Pavir.5NG190700, Pavir.9NG007900, Pavir.5KG221200, Pavir.5KG753700, Pavir.5KG473800, Pavir.4KG041700, Pavir.9NG800700, Pavir.9NG116800, Pavir.1KG094100, Pavir.J712900, Pavir.1NG223500, Pavir.5KG363900, Pavir.7KG366800, Pavir.5KG097600, Pavir.9NG786300, Pavir.5NG092600,
Pavir.9NG060800, Pavir.1NG247200, Pavir.2NG204000, Pavir.6NG226900, Pavir.7KG426200, Pavir.2NG419800, Pavir.3KG322200, Pavir.5KG527400, Pavir.7NG097600, Pavir.3NG193200, Pavir.7KG009900, Pavir.J676500, Pavir.4NG059400, Pavir.5KG055400, Pavir.5NG648500, Pavir.1KG486200, Pavir.3NG134200, Pavir.5KG447900, Pavir.J395700, Pavir.5NG007700, Pavir.8NG001000, Pavir.9KG128400, Pavir.5KG779400, Pavir.1NG348500, Pavir.5KG450600,
Pavir.1KG435100, Pavir.9KG623500, Pavir.3NG310500, Pavir.J629400, Pavir.3KG244300, Pavir.J559500, Pavir.5NG061500, Pavir.4NG077200, Pavir.9NG597200, Pavir.2KG092800, Pavir.6NG270400, Pavir.3NG065200, Pavir.2NG573900, Pavir.2NG178600, Pavir.4NG226200, Pavir.3KG110000, Pavir.9KG480500, Pavir.2NG404000, Pavir.5KG117900, Pavir.9KG157600, Pavir.J667600, Pavir.9KG516900, Pavir.9NG398800, Pavir.1NG422700, Pavir.9NG298900,
Pavir.6KG005200, Pavir.1KG161900, Pavir.6KG247400, Pavir.5NG539000, Pavir.9KG238300, Pavir.2NG423800, Pavir.5KG110000, Pavir.3NG039900, Pavir.2KG540900, Pavir.7NG371100, Pavir.7NG413900, Pavir.9NG679600, Pavir.J662500, Pavir.3NG273400, Pavir.7KG085500, Pavir.5KG339500, Pavir.9NG461100, Pavir.2NG256300, Pavir.9KG330800, Pavir.7NG042000, Pavir.6NG189000, Pavir.5NG627400, Pavir.4KG379600, Pavir.3KG507100, Pavir.6NG255500,
Pavir.7KG045600, Pavir.8KG046700, Pavir.5NG531700, Pavir.9KG091900, Pavir.9NG242900, Pavir.5KG351900, Pavir.1NG279900, Pavir.1KG303400, Pavir.2NG537600, Pavir.8KG376100, Pavir.8KG295000, Pavir.3NG091200, Pavir.9NG405700, Pavir.5NG557000, Pavir.6KG177500, Pavir.8KG152200, Pavir.6KG173900, Pavir.1NG152100, Pavir.5KG651600, Pavir.9NG565600, Pavir.6NG147400, Pavir.7KG350500, Pavir.1NG517400, Pavir.5NG646800, Pavir.1NG502900,
Pavir.4NG315100, Pavir.3KG239600, Pavir.9KG499900, Pavir.1KG107500, Pavir.J235100, Pavir.J609800, Pavir.7NG181700, Pavir.9NG517800, Pavir.9NG103300, Pavir.1NG092500, Pavir.J052400, Pavir.1KG104900, Pavir.2NG323400, Pavir.8KG383300, Pavir.1NG008800, Pavir.2NG617100, Pavir.3KG452300, Pavir.5KG723600, Pavir.J455900, Pavir.2NG185100, Pavir.3KG501000, Pavir.9KG287400, Pavir.2NG400000, Pavir.8KG134500, Pavir.1NG321500,
Pavir.1NG336200, Pavir.2NG152100, Pavir.J479500, Pavir.1NG226700, Pavir.8NG007100, Pavir.5NG319300, Pavir.3NG225300, Pavir.5NG280900, Pavir.1KG153000, Pavir.2NG521400, Pavir.9NG803200, Pavir.3NG167300, Pavir.6KG014000, Pavir.5NG567400, Pavir.2KG542400, Pavir.5NG523000, Pavir.9NG210700, Pavir.9KG567500, Pavir.J772900, Pavir.9NG558500, Pavir.7NG095100, Pavir.2NG173000, Pavir.4NG198200, Pavir.1KG088900, Pavir.9NG853200,
Pavir.9KG436200, Pavir.2KG431700, Pavir.6NG092400, Pavir.9KG552800, Pavir.2NG467000, Pavir.1NG365200, Pavir.4NG303000, Pavir.4NG121500, Pavir.8KG091600, Pavir.1NG087500, Pavir.7NG375800, Pavir.8NG029800, Pavir.6KG177600, Pavir.5NG380900, Pavir.5NG575000, Pavir.3KG258000, Pavir.9NG001200, Pavir.9KG627100, Pavir.7KG221000, Pavir.5KG029900, Pavir.9NG132700, Pavir.9NG181600, Pavir.5NG023900, Pavir.4NG312400, Pavir.3KG552800,
Pavir.9NG013300, Pavir.5NG323800, Pavir.5NG324600, Pavir.5KG557500, Pavir.4NG336400, Pavir.1NG070100, Pavir.3KG331200, Pavir.9KG607600, Pavir.9NG839600, Pavir.8KG093200, Pavir.9KG593900, Pavir.6KG328100, Pavir.6KG308400, Pavir.5KG333200, Pavir.2NG047900, Pavir.6NG003300, Pavir.9NG741200, Pavir.4KG287300, Pavir.J462400, Pavir.4KG014100, Pavir.6KG398100, Pavir.4NG304600, Pavir.6KG157800, Pavir.5NG323600, Pavir.1KG493400,
Pavir.2KG418500, Pavir.1NG170300, Pavir.3NG196000, Pavir.4KG020600, Pavir.5NG159300, Pavir.1NG200500, Pavir.4KG118800, Pavir.2KG541400, Pavir.2NG595300, Pavir.3NG131700, Pavir.5NG081900, Pavir.2KG503300, Pavir.1NG534400, Pavir.5NG168900, Pavir.2NG460200, Pavir.5KG487500, Pavir.6NG266600, Pavir.6KG212100, Pavir.2KG213600, Pavir.2KG593400, Pavir.6NG200800, Pavir.6KG209700, Pavir.1KG491500, Pavir.3KG494900, Pavir.5KG155500,
Pavir.4KG327100, Pavir.4NG246800, Pavir.7NG180300, Pavir.2KG299300, Pavir.8KG260200, Pavir.9KG622200, Pavir.7NG238500, Pavir.9NG812100, Pavir.1KG465300, Pavir.5KG102100, Pavir.4NG343200, Pavir.7KG435100, Pavir.8KG027900, Pavir.9KG370900, Pavir.2NG281500, Pavir.5KG153200, Pavir.6KG200600, Pavir.2NG435800, Pavir.8KG024200, Pavir.1KG323500, Pavir.3NG013500, Pavir.5NG484100, Pavir.4NG211400, Pavir.2NG013400, Pavir.J791500,
Pavir.7KG305800, Pavir.9KG417900, Pavir.4NG158600, Pavir.2NG293800, Pavir.7NG273300, Pavir.J175500, Pavir.5NG272900, Pavir.J226700, Pavir.2NG649800, Pavir.3KG369200, Pavir.3KG107700, Pavir.6KG355600, Pavir.2KG014500, Pavir.5KG501000, Pavir.9KG322500, Pavir.J697600, Pavir.6NG239200, Pavir.2NG248300, Pavir.2NG433200, Pavir.5KG412800, Pavir.8KG148700, Pavir.6KG412300, Pavir.3KG112600, Pavir.1KG129800, Pavir.3KG245100,
Pavir.5KG245000, Pavir.J219600, Pavir.9NG722700, Pavir.6KG048500, Pavir.4NG064700, Pavir.5NG354500, Pavir.6NG235300, Pavir.3NG302800, Pavir.2KG398500, Pavir.J459000, Pavir.7NG055000, Pavir.8KG203800, Pavir.5NG205200, Pavir.2NG577000, Pavir.6KG067900, Pavir.2NG273700, Pavir.8KG342400, Pavir.J288600, Pavir.J131100, Pavir.2NG355000, Pavir.J089400, Pavir.2NG399400, Pavir.4KG306900, Pavir.8NG194400, Pavir.8NG163500,
Pavir.5KG424200, Pavir.4KG071300, Pavir.1KG217000, Pavir.3KG484400, Pavir.7NG406800, Pavir.6NG119700, Pavir.9NG186700, Pavir.1KG460900, Pavir.2KG463500, Pavir.7NG405700, Pavir.9NG237700, Pavir.5NG134600, Pavir.2NG292200, Pavir.J119800, Pavir.5NG373800, Pavir.2KG258000, Pavir.6KG314800, Pavir.1NG367500, Pavir.4KG327200, Pavir.2NG037600, Pavir.9NG217800, Pavir.9NG784900, Pavir.3NG009300, Pavir.5NG397600, Pavir.2KG254000,
Pavir.2KG245100, Pavir.3KG424600, Pavir.1KG238600, Pavir.1NG278000, Pavir.4NG198600, Pavir.4KG385100, Pavir.9NG097300, Pavir.3NG081900, Pavir.3NG047900, Pavir.2KG079800, Pavir.4KG001000, Pavir.2NG501800, Pavir.1KG426800, Pavir.1KG479800, Pavir.2NG053700, Pavir.3KG464900, Pavir.3KG484000, Pavir.9KG005300, Pavir.7NG132200, Pavir.5KG080700, Pavir.5KG614500, Pavir.7NG233000, Pavir.9KG247100, Pavir.7NG078300, Pavir.9NG851000,
Pavir.9NG076000, Pavir.9KG301100, Pavir.5KG517800, Pavir.4KG106600, Pavir.7NG405100, Pavir.3KG087800, Pavir.1NG285100, Pavir.9NG320400, Pavir.1KG242100, Pavir.9KG416400, Pavir.9NG316300, Pavir.1NG140900, Pavir.9NG576900, Pavir.1KG013100, Pavir.J576900, Pavir.6KG126000, Pavir.9KG442900, Pavir.2KG244300, Pavir.6KG309700, Pavir.4NG324200, Pavir.2NG297900, Pavir.2KG532000, Pavir.2NG637300, Pavir.8NG032000, Pavir.9NG680800,
Pavir.6KG375700, Pavir.2NG484300, Pavir.9NG362900, Pavir.J189000, Pavir.9KG509300, Pavir.2KG134800, Pavir.2NG100100, Pavir.5NG186000, Pavir.8KG109900, Pavir.9NG848100, Pavir.6NG273900, Pavir.7NG031600, Pavir.9NG342900, Pavir.9NG202900, Pavir.1KG498800, Pavir.9KG157500, Pavir.1KG190200, Pavir.7NG006500, Pavir.7KG267900, Pavir.J058000, Pavir.5KG678100, Pavir.3KG078700, Pavir.5NG205600, Pavir.9NG602700, Pavir.3KG414800,
Pavir.2NG402600, Pavir.5KG399700, Pavir.8NG049900, Pavir.4KG090500, Pavir.9NG723200, Pavir.2NG574700, Pavir.6NG351600, Pavir.J639200, Pavir.5KG129400, Pavir.7NG329000, Pavir.7KG329500, Pavir.8NG090200, Pavir.7NG286100, Pavir.2NG175900, Pavir.J738800, Pavir.2KG543800, Pavir.2KG501300, Pavir.1NG265200, Pavir.7NG388000, Pavir.2NG125400, Pavir.2NG175300, Pavir.8KG105400, Pavir.9NG712600, Pavir.6NG069900, Pavir.1NG380800,
Pavir.1NG318200, Pavir.3NG243300, Pavir.5NG184900, Pavir.2KG100100, Pavir.3KG454600, Pavir.9KG605300, Pavir.2KG406600, Pavir.9KG115700, Pavir.9NG790200, Pavir.7KG145200, Pavir.9KG647100, Pavir.5KG115100, Pavir.9KG372000, Pavir.6NG251200, Pavir.6NG315800, Pavir.5KG676000, Pavir.2KG475000, Pavir.7KG131600, Pavir.9NG684600, Pavir.4KG182100, Pavir.8NG126900, Pavir.1NG071600, Pavir.6NG089500, Pavir.3NG154500, Pavir.6NG100400,
Pavir.3KG518200, Pavir.3NG269200, Pavir.J044700, Pavir.5KG340900, Pavir.J076500, Pavir.7KG165500, Pavir.9NG697200, Pavir.4NG097900, Pavir.8KG142200, Pavir.4NG041800, Pavir.J046700, Pavir.5KG235500, Pavir.2KG184400, Pavir.6NG228100, Pavir.7NG335400, Pavir.5NG350800, Pavir.1KG110200, Pavir.1KG090700, Pavir.1NG551400, Pavir.9KG310900, Pavir.1NG027300, Pavir.1KG038600, Pavir.J618900, Pavir.2NG131700, Pavir.9NG849500,
Pavir.4NG039700, Pavir.8NG193200, Pavir.1NG277400, Pavir.1KG370600, Pavir.9KG563100, Pavir.9KG253600, Pavir.3NG118400, Pavir.4NG315700, Pavir.8KG095900, Pavir.5KG771500, Pavir.J183500, Pavir.5KG156600, Pavir.3KG447100, Pavir.1KG435200, Pavir.9KG133600, Pavir.3KG231400, Pavir.9NG601100, Pavir.3KG556600, Pavir.4KG096500, Pavir.2KG585000, Pavir.4NG097100, Pavir.9NG804000, Pavir.1NG151500, Pavir.2NG208600, Pavir.6NG128000,
Pavir.J204300, Pavir.5KG607300, Pavir.1KG345300, Pavir.9NG317600, Pavir.J356100, Pavir.1KG192000, Pavir.5NG558800, Pavir.J591700, Pavir.2KG554000, Pavir.5KG203800, Pavir.5KG317700, Pavir.J268000, Pavir.9KG409200, Pavir.2KG006100, Pavir.3KG144700, Pavir.9NG811100, Pavir.9KG637800, Pavir.9NG317700, Pavir.1KG158600, Pavir.9NG314300, Pavir.7KG336400, Pavir.9NG324700, Pavir.5NG623100, Pavir.3NG083000, Pavir.J521700,
Pavir.1KG297600, Pavir.7NG007000, Pavir.5KG191200, Pavir.4KG330600, Pavir.9NG751500, Pavir.J257200, Pavir.7NG126400, Pavir.7NG222800, Pavir.9NG847400, Pavir.9NG570100, Pavir.5KG030200, Pavir.7KG150900, Pavir.8KG055800, Pavir.4KG233400, Pavir.4KG370800, Pavir.5KG614600, Pavir.5KG582100, Pavir.5NG572100, Pavir.4NG020100, Pavir.5KG729300, Pavir.9KG024200, Pavir.1NG529700, Pavir.3KG486600, Pavir.4NG193600, Pavir.3KG319600,
Pavir.9NG849200, Pavir.1NG377400, Pavir.5NG221300, Pavir.5KG362900, Pavir.2KG062100, Pavir.8KG113800, Pavir.4NG245500, Pavir.2NG459200, Pavir.J395800, Pavir.1NG280300, Pavir.8NG115200, Pavir.5NG122900, Pavir.6KG065400, Pavir.7NG151600, Pavir.3KG033100, Pavir.5NG070700, Pavir.9NG084100, Pavir.1KG198200, Pavir.6NG211500, Pavir.3KG530800, Pavir.6NG331200, Pavir.1KG015500, Pavir.4NG308300, Pavir.6KG277700, Pavir.2KG362700,
Pavir.2KG234700, Pavir.5NG379200, Pavir.3KG222700, Pavir.2KG440100, Pavir.6NG082100, Pavir.8NG298500, Pavir.4KG224400, Pavir.1NG529800, Pavir.8NG144200, Pavir.9NG726700, Pavir.J739300, Pavir.3KG391700, Pavir.7NG410200, Pavir.1KG372300, Pavir.1KG537200, Pavir.5KG209200, Pavir.2NG389100, Pavir.J337700, Pavir.6KG328700, Pavir.J479000, Pavir.2NG387900, Pavir.5KG429000, Pavir.J231600, Pavir.9NG247700, Pavir.4KG014200,
Pavir.J145800, Pavir.8NG247900, Pavir.9NG059700, Pavir.9KG648800, Pavir.J536600, Pavir.7NG392500, Pavir.6KG257300, Pavir.J402900, Pavir.1NG098700, Pavir.5KG557900, Pavir.1NG331700, Pavir.5KG533000, Pavir.7NG180700, Pavir.6KG179000, Pavir.1KG459000, Pavir.5NG353700, Pavir.2NG630000, Pavir.3KG528100, Pavir.2NG100500, Pavir.4KG012300, Pavir.7NG117000, Pavir.9NG817100, Pavir.6NG307500, Pavir.3NG292000, Pavir.5NG465200,
Pavir.9NG072500, Pavir.3KG446700, Pavir.1NG509700, Pavir.1NG042600, Pavir.7NG070200, Pavir.9NG440100, Pavir.1KG252700, Pavir.9KG353600, Pavir.9NG767100, Pavir.7KG201700, Pavir.7KG312300, Pavir.7NG387200, Pavir.2KG588400, Pavir.9NG332400, Pavir.9NG639500, Pavir.8KG002800, Pavir.9NG069500, Pavir.8NG339600, Pavir.J585700, Pavir.6KG116100, Pavir.J779500, Pavir.5KG715900, Pavir.3KG038700, Pavir.1KG204900, Pavir.9KG390300,
Pavir.7NG395100, Pavir.9NG826400, Pavir.9KG020600, Pavir.1KG377500, Pavir.1NG212600, Pavir.7KG406700, Pavir.2NG108800, Pavir.4KG009300, Pavir.2NG393100, Pavir.9NG302100, Pavir.5KG104200, Pavir.6KG078600, Pavir.3NG085300, Pavir.1KG167400, Pavir.7KG330000, Pavir.5NG484200, Pavir.5NG081800, Pavir.8KG028100, Pavir.9KG616900, Pavir.7NG193200, Pavir.7NG380100, Pavir.3KG426400, Pavir.6NG051800, Pavir.J412500, Pavir.8KG191100,
Pavir.2NG467600, Pavir.J529700, Pavir.5NG357400, Pavir.9NG786000, Pavir.1NG275200, Pavir.6KG356000, Pavir.9KG509000, Pavir.6KG303700, Pavir.2NG373600, Pavir.5NG190600, Pavir.J716400, Pavir.9NG110900, Pavir.1KG231900, Pavir.5NG638600, Pavir.9KG397700, Pavir.9KG235400, Pavir.1NG057600, Pavir.5NG339100, Pavir.2NG452200, Pavir.2KG036200, Pavir.4KG316500, Pavir.8KG041800, Pavir.3KG458300, Pavir.9NG678400, Pavir.9NG185600,
Pavir.1NG221500, Pavir.3KG174100, Pavir.6KG313100, Pavir.6NG311300, Pavir.9KG557100, Pavir.8KG005700, Pavir.1NG369200, Pavir.2NG493900, Pavir.6KG332800, Pavir.8KG200300, Pavir.6KG019200, Pavir.6NG015300, Pavir.5NG170300, Pavir.1KG522100, Pavir.6KG392800, Pavir.3KG202600, Pavir.J605800, Pavir.4KG012800, Pavir.J233200, Pavir.3KG389700, Pavir.4NG237800, Pavir.5NG080600, Pavir.8KG049000, Pavir.6KG415300, Pavir.9NG260700,
Pavir.4KG397300, Pavir.5NG526700, Pavir.2NG076400, Pavir.1KG089100, Pavir.2NG043000, Pavir.6KG368400, Pavir.1NG280500, Pavir.1NG074800, Pavir.1KG045900, Pavir.J228800, Pavir.4NG236200, Pavir.1KG469600, Pavir.1NG012800, Pavir.5KG703200, Pavir.2NG629000, Pavir.5NG359100, Pavir.9NG655900, Pavir.9NG624000, Pavir.6KG131200, Pavir.5KG559400, Pavir.6NG354300, Pavir.9NG048300, Pavir.5KG544900, Pavir.1KG338200, Pavir.7NG325700,
Pavir.5NG616400, Pavir.8KG240600, Pavir.5KG062600, Pavir.9NG522200, Pavir.2KG383600, Pavir.2NG341100, Pavir.6NG015800, Pavir.9NG534500, Pavir.1KG245400, Pavir.3KG339900, Pavir.4KG111800, Pavir.3KG167300, Pavir.9KG607000, Pavir.9NG375400, Pavir.J024200, Pavir.9NG629800, Pavir.3NG310200, Pavir.9KG476700, Pavir.6KG335700, Pavir.1KG068400, Pavir.2KG385600, Pavir.3KG167500, Pavir.3NG299100, Pavir.9NG229800, Pavir.3KG421300,
Pavir.3KG163900, Pavir.5NG359400, Pavir.1KG542700, Pavir.4NG043500, Pavir.5NG090600, Pavir.5KG250700, Pavir.5NG643800, Pavir.7KG338800, Pavir.5NG013500, Pavir.9KG095700, Pavir.4NG184800, Pavir.6NG072100, Pavir.1NG342900, Pavir.9NG407300, Pavir.1KG548600, Pavir.5KG052900, Pavir.9KG171300, Pavir.6KG229100, Pavir.3KG160600, Pavir.5KG774000, Pavir.3KG515600, Pavir.9NG438100, Pavir.7NG110200, Pavir.9NG187300, Pavir.3KG425200,
Pavir.2KG439600, Pavir.1KG231400, Pavir.5NG407500, Pavir.3KG218400, Pavir.4NG056300, Pavir.1NG113000, Pavir.3KG118600, Pavir.9NG090100, Pavir.5KG331400, Pavir.6NG344500, Pavir.9NG457100, Pavir.6NG305100, Pavir.3KG021900, Pavir.8NG033500, Pavir.5KG120600, Pavir.4KG171900, Pavir.5NG046900, Pavir.2NG354900, Pavir.J764500, Pavir.8KG157600, Pavir.3KG206600, Pavir.8KG005500, Pavir.7NG353400, Pavir.1NG368400, Pavir.9NG227100,
Pavir.3KG261200, Pavir.5NG300300, Pavir.5NG367100, Pavir.9KG599100, Pavir.4KG070900, Pavir.7NG315200, Pavir.J101500, Pavir.1KG390100, Pavir.3KG276700, Pavir.3NG296900, Pavir.9KG648100, Pavir.4NG292800, Pavir.5KG041700, Pavir.9NG547600, Pavir.1KG194500, Pavir.3KG417100, Pavir.1NG113500, Pavir.6KG401900, Pavir.8KG139900, Pavir.J205700, Pavir.5KG057400, Pavir.5NG288100, Pavir.5NG446400, Pavir.6NG194000, Pavir.8NG229400,
Pavir.1NG101000, Pavir.9KG028800, Pavir.8KG183400, Pavir.4NG218000, Pavir.3KG528200, Pavir.6NG191300, Pavir.6KG275500, Pavir.1KG163200, Pavir.5KG397100, Pavir.8NG311400, Pavir.1KG142900, Pavir.1NG093500, Pavir.5KG041400, Pavir.7NG059100, Pavir.9KG506100, Pavir.9KG525000, Pavir.5KG710900, Pavir.3KG139100, Pavir.1NG037000, Pavir.3KG072800, Pavir.1NG361200, Pavir.5KG447200, Pavir.9KG632100, Pavir.6NG157200, Pavir.3KG404200,
Pavir.3KG177600, Pavir.8KG214600, Pavir.5NG648800, Pavir.1KG537300, Pavir.6KG389100, Pavir.2KG053900, Pavir.7KG193100, Pavir.6NG360400, Pavir.5KG364400, Pavir.9KG349200, Pavir.2NG147200, Pavir.1NG122400, Pavir.3KG445700, Pavir.3KG524600, Pavir.1NG368600, Pavir.2NG153100, Pavir.8KG125800, Pavir.2KG188700, Pavir.9NG625600, Pavir.8KG050000, Pavir.2NG183000, Pavir.9NG402100, Pavir.2NG535400, Pavir.1NG163900, Pavir.5KG200100,
Pavir.4KG135000, Pavir.9KG277200, Pavir.9NG740700, Pavir.5NG069300, Pavir.5NG472100, Pavir.2NG547400, Pavir.6KG000100, Pavir.1NG432600, Pavir.8NG188200, Pavir.2NG072500, Pavir.5KG004300, Pavir.5KG585100, Pavir.6NG036600, Pavir.5KG212400, Pavir.7NG262900, Pavir.7NG245200, Pavir.6KG168500, Pavir.8KG213900, Pavir.5NG479800, Pavir.2NG504900, Pavir.2NG645800, Pavir.5NG104600, Pavir.2KG446500, Pavir.J273200, Pavir.J020200,
Pavir.9NG459700, Pavir.J181600, Pavir.9NG503100, Pavir.2NG386300, Pavir.2KG007100, Pavir.2NG182100, Pavir.9NG725600, Pavir.5NG613200, Pavir.5KG503600, Pavir.4KG411300, Pavir.9KG290400, Pavir.8NG299100, Pavir.J483500, Pavir.8NG086000, Pavir.2KG250400, Pavir.1KG402000, Pavir.3NG312000, Pavir.1NG308500, Pavir.7KG238700, Pavir.6KG416300, Pavir.6KG382600, Pavir.2NG201700, Pavir.9KG262000, Pavir.4KG343300, Pavir.6NG189700,
Pavir.2KG540800, Pavir.9KG222200, Pavir.5KG275300, Pavir.3KG543000, Pavir.7KG372600, Pavir.J376400, Pavir.5KG344200, Pavir.7NG308400, Pavir.3KG017800, Pavir.7NG227000, Pavir.9NG218300, Pavir.2NG111200, Pavir.5KG731700, Pavir.1NG269600, Pavir.3NG156500, Pavir.9NG695000, Pavir.1KG269500, Pavir.J157100, Pavir.7NG401700, Pavir.3KG002800, Pavir.7KG342400, Pavir.2NG607500, Pavir.7KG302200, Pavir.9NG627300, Pavir.5NG177200
